UDP-alpha-D-glucuronate biosynthesis in Penicillium brasilianum

Class: Nucleotide-sugar biosynthesis. Proteins placed by automatic annotation (unreviewed entries).

Sub-pathway: UDP-alpha-D-glucuronate from UDP-alpha-D-glucose
Step 1 of 1: UDP-glucose 6-dehydrogenase (EC 1.1.1.22). Genes: PMG11_01180 (A0A0F7TG49), PMG11_04229 (A0A0F7VHF8)
  UDP-alpha-D-glucose + 2 NAD(+) + H2O = UDP-alpha-D-glucuronate + 2 NADH + 3 H(+) [RHEA:23596]
